A KEGG organism pathway
Organism: Streptococcus constellatus subsp. pharyngis C232 (Prokaryotes > Bacteria > Bacilli > Streptococcus)
Genes are placed on KEGG's reference pathway by orthology. The organism may not use every step.

Reactions:
  3-Oxohexanoyl-CoA <=> Butanoyl-CoA + Acetyl-CoA. Acetyl-CoA + Butanoyl-CoA <=> CoA + 3-Oxohexanoyl-CoA (R01177, EC 2.3.1.9). Catalysed by acetyl-CoA C-acetyltransferase: SCRE_0884.
  Acetoacetyl-CoA <=> Acetyl-CoA. 2 Acetyl-CoA <=> CoA + Acetoacetyl-CoA (R00238, EC 2.3.1.9). Catalysed by acetyl-CoA C-acetyltransferase: SCRE_0884.
  Glutaryl-CoA => Crotonoyl-CoA. Glutaryl-CoA + FAD <=> FADH2 + Crotonoyl-CoA + CO2 (R02487, EC 1.3.8.6). Catalysed by glutaryl-CoA dehydrogenase: SCRE_0886.
  Primary alcohol <=> Aldehyde. Primary alcohol + NAD+ <=> Aldehyde + NADH + H+ (R00623, EC 1.1.1.1). Catalysed by acetaldehyde dehydrogenase / alcohol dehydrogenase: adhE (SCRE_0089); alcohol dehydrogenase, propanol-preferring: adhP (SCRE_0313).

Name of this pathway: Fatty acid degradation - Streptococcus constellatus subsp. pharyngis C232
KEGG pathway scon00071
Class: Metabolism > Lipid metabolism
